Benzoate degradation - Blastococcus sp. PRF04-17
KEGG pathway blap00362
Organism: Blastococcus sp. PRF04-17 (Prokaryotes > Bacteria > Actinomycetota > Blastococcus)
The steps and any description are KEGG's general ones. This genome's genes are matched to them by orthology.
Class: Metabolism > Xenobiotics biodegradation and metabolism

Reactions
2-Oxocyclohexane-1-carbonyl-CoA => Pimeloyl-CoA. 2-Oxocyclohexane-1-carbonyl-CoA + H2O <=> Pimeloyl-CoA (R05592, EC 3.1.2.-). Catalysed by 2-ketocyclohexanecarboxyl-CoA hydrolase: MVA48_23150.
2-Oxo-2,3-dihydrofuran-5-acetate => 3-Oxoadipate. 2-Oxo-2,3-dihydrofuran-5-acetate + H2O <=> 3-Oxoadipate (R02991, EC 3.1.1.24). Catalysed by 3-oxoadipate enol-lactonase: pcaD (MVA48_02285).
Cyclohexane-1-carboxylate => trans-4-Hydroxycyclohexanecarboxylate. Cyclohexane-1-carboxylate + 2 Reduced ferredoxin + Oxygen + 2 H+ <=> trans-4-Hydroxycyclohexanecarboxylate + 2 Oxidized ferredoxin + H2O (R13327, EC 1.14.15.40). Catalysed by 3-phenylpropionate/trans-cinnamate dioxygenase ferredoxin reductase component: MVA48_02935, MVA48_06795, MVA48_22610; ferredoxin, 2Fe-2S: MVA48_02930.
2-Hydroxy-2,4-pentadienoate => 4-Hydroxy-2-oxopentanoate. 2-Hydroxy-2,4-pentadienoate + H2O <=> 4-Hydroxy-2-oxopentanoate (R02601, EC 4.2.1.80). Catalysed by 2-keto-4-pentenoate hydratase: MVA48_07480.
4-Hydroxy-2-oxopentanoate => Acetaldehyde + Pyruvate. Acetaldehyde + Pyruvate <=> 4-Hydroxy-2-oxopentanoate (R00750, EC 4.1.3.39). Catalysed by 4-hydroxy 2-oxovalerate aldolase: dmpG (MVA48_07470).
Acetaldehyde <=> Acetyl-CoA. Acetaldehyde + CoA + NAD+ <=> Acetyl-CoA + NADH + H+ (R00228, EC 1.2.1.10). Catalysed by acetaldehyde dehydrogenase: MVA48_07475.
Benzene-1,2,4-triol => 3-Hydroxy-cis,cis-muconate. Benzene-1,2,4-triol + Oxygen <=> 3-Hydroxy-cis,cis-muconate (R04061, EC 1.13.11.37). Catalysed by hydroxyquinol 1,2-dioxygenase: MVA48_02660.
3-Oxoadipyl-CoA => Succinyl-CoA + Acetyl-CoA. Succinyl-CoA + Acetyl-CoA <=> CoA + 3-Oxoadipyl-CoA (R00829, EC 2.3.1.16). Catalysed by acetyl-CoA acyltransferase: MVA48_01315, MVA48_23195, MVA48_23285.
3,4-Dihydroxybenzoate => 3-Carboxy-cis,cis-muconate. 3,4-Dihydroxybenzoate + Oxygen <=> 3-Carboxy-cis,cis-muconate (R01631, EC 1.13.11.3). Catalysed by protocatechuate 3,4-dioxygenase, alpha subunit: pcaG (MVA48_02275); protocatechuate 3,4-dioxygenase, beta subunit: pcaH (MVA48_02270).
3-Carboxy-cis,cis-muconate => 2-Carboxy-2,5-dihydro-5-oxofuran-2-acetate. 2-Carboxy-2,5-dihydro-5-oxofuran-2-acetate <=> 3-Carboxy-cis,cis-muconate (R03307, EC 5.5.1.2). Catalysed by 3-carboxy-cis,cis-muconate cycloisomerase: pcaB (MVA48_02280).
2-Carboxy-2,5-dihydro-5-oxofuran-2-acetate <=> 2-Oxo-2,3-dihydrofuran-5-acetate. 2-Carboxy-2,5-dihydro-5-oxofuran-2-acetate <=> 2-Oxo-2,3-dihydrofuran-5-acetate + CO2 (R03470, EC 4.1.1.44). Catalysed by 4-carboxymuconolactone decarboxylase: pcaC (MVA48_02290).
4-Hydroxybenzoate <=> 3,4-Dihydroxybenzoate. 4-Hydroxybenzoate + Oxygen + NADPH + H+ <=> 3,4-Dihydroxybenzoate + NADP+ + H2O (R01298, EC 1.14.13.2). Catalysed by p-hydroxybenzoate 3-monooxygenase: MVA48_02260.
Pimeloyl-CoA => 6-Carboxyhex-2-enoyl-CoA. Pimeloyl-CoA + NAD+ <=> 6-Carboxyhex-2-enoyl-CoA + NADH + H+ (R05311, EC 1.3.1.62). Catalysed by pimeloyl-CoA dehydrogenase large subunit: MVA48_02235; pimeloyl-CoA dehydrogenase small subunit: MVA48_02230.
3-Hydroxypimeloyl-CoA => 3-Oxopimeloyl-CoA. 3-Hydroxypimeloyl-CoA + NAD+ <=> 3-Oxopimeloyl-CoA + NADH + H+ (R05305, EC 1.1.1.35). Catalysed by 3-hydroxyacyl-CoA dehydrogenase / enoyl-CoA hydratase / 3-hydroxybutyryl-CoA epimerase: MVA48_09155.
3-Oxopimeloyl-CoA => Glutaryl-CoA. 3-Oxopimeloyl-CoA + CoA <=> Glutaryl-CoA + Acetyl-CoA (R05586, EC 2.3.1.16). Catalysed by acetyl-CoA acyltransferase: MVA48_01315, MVA48_23195, MVA48_23285.
Glutaryl-CoA => Crotonoyl-CoA. Glutaryl-CoA + Electron-transferring flavoprotein <=> Crotonoyl-CoA + Reduced electron-transferring flavoprotein + CO2 (R02488, EC 1.3.8.6). Catalysed by glutaryl-CoA dehydrogenase: MVA48_18115.
Crotonoyl-CoA => (S)-3-Hydroxybutanoyl-CoA. (S)-3-Hydroxybutanoyl-CoA <=> Crotonoyl-CoA + H2O (R03026, EC 4.2.1.17). Catalysed by enoyl-CoA hydratase: MVA48_00310; 3-hydroxyacyl-CoA dehydrogenase / enoyl-CoA hydratase / 3-hydroxybutyryl-CoA epimerase: MVA48_09155.
Acetoacetyl-CoA => Acetyl-CoA. 2 Acetyl-CoA <=> CoA + Acetoacetyl-CoA (R00238, EC 2.3.1.16, 2.3.1.9). Catalysed by acetyl-CoA C-acetyltransferase: MVA48_00080, MVA48_09160, MVA48_09935, MVA48_11870, MVA48_14985, MVA48_21175, MVA48_22895; acetyl-CoA acyltransferase: MVA48_01315, MVA48_23195, MVA48_23285.
